Organism: Halobacillus aidingensis. Proteins placed by automatic annotation (unreviewed entries).

Sub-pathway: (S)-tetrahydrodipicolinate from L-aspartate
Step 1 of 4: aspartate kinase (EC 2.7.2.4). Genes: SAMN05421677_102161 (A0A1H0FYA2), SAMN05421677_105123 (A0A1H0JU02), SAMN05421677_108101 (A0A1H0MPS7)
  L-aspartate + ATP = 4-phospho-L-aspartate + ADP [RHEA:23776]
Step 2 of 4: aspartate-semialdehyde dehydrogenase (EC 1.2.1.11). Genes: asd (SAMN05421677_108102, A0A1H0MPN3)
  L-aspartate 4-semialdehyde + phosphate + NADP(+) = 4-phospho-L-aspartate + NADPH + H(+) [RHEA:24284]
Step 3 of 4: 4-hydroxy-tetrahydrodipicolinate synthase (EC 4.3.3.7). Genes: dapA (SAMN05421677_101186, A0A1H0EFX3), dapA (SAMN05421677_108100, A0A1H0MQ01)
  L-aspartate 4-semialdehyde + pyruvate = (2S,4S)-4-hydroxy-2,3,4,5-tetrahydrodipicolinate + H2O + H(+) [RHEA:34171]
Step 4 of 4: 4-hydroxy-tetrahydrodipicolinate reductase (EC 1.17.1.8). Genes: dapB (SAMN05421677_109113, A0A1H0NL78)
  (S)-2,3,4,5-tetrahydrodipicolinate + NADP(+) + H2O = (2S,4S)-4-hydroxy-2,3,4,5-tetrahydrodipicolinate + NADPH + H(+) [RHEA:35331]
  (S)-2,3,4,5-tetrahydrodipicolinate + NAD(+) + H2O = (2S,4S)-4-hydroxy-2,3,4,5-tetrahydrodipicolinate + NADH + H(+) [RHEA:35323]

Sub-pathway: LL-2,6-diaminopimelate from (S)-tetrahydrodipicolinate (acetylase route)
Step 1 of 3: tetrahydrodipicolinate N-acetyltransferase (EC 2.3.1.89). Genes: dapH (SAMN05421677_11118, A0A1H0PHX2)
  (S)-2,3,4,5-tetrahydrodipicolinate + acetyl-CoA + H2O = L-2-acetamido-6-oxoheptanedioate + CoA [RHEA:13085]
Step 3 of 3: N-acetyldiaminopimelate deacetylase (EC 3.5.1.47). Genes: SAMN05421677_11119 (A0A1H0PJ44)
  N-acetyl-(2S,6S)-2,6-diaminopimelate + H2O = (2S,6S)-2,6-diaminopimelate + acetate [RHEA:20405]

Sub-pathway: LL-2,6-diaminopimelate from (S)-tetrahydrodipicolinate (succinylase route)
Step 3 of 3: succinyl-diaminopimelate desuccinylase (EC 3.5.1.18). Genes: SAMN05421677_10349 (A0A1H0H4G1)
  N-succinyl-(2S,6S)-2,6-diaminopimelate + H2O = (2S,6S)-2,6-diaminopimelate + succinate [RHEA:22608]

Sub-pathway: DL-2,6-diaminopimelate from LL-2,6-diaminopimelate
Step 1 of 1: diaminopimelate epimerase (EC 5.1.1.7). Genes: dapF (SAMN05421677_102275, A0A1H0GBN2)
  (2S,6S)-2,6-diaminopimelate = meso-2,6-diaminopimelate [RHEA:15393]

Sub-pathway: L-lysine from DL-2,6-diaminopimelate
Step 1 of 1: diaminopimelate decarboxylase (EC 4.1.1.20). Genes: lysA (SAMN05421677_11940, A0A1H0SWG7)
  meso-2,6-diaminopimelate + H(+) = L-lysine + CO2 [RHEA:15101]

Pathway: L-lysine biosynthesis via DAP pathway (amino-acid biosynthesis) in Halobacillus aidingensis.
